Organism: Solitalea canadensis DSM 3403. Proteins placed by automatic annotation (unreviewed entries).

Sub-pathway: CDP-diacylglycerol from sn-glycerol 3-phosphate
Step 3 of 3: phosphatidate cytidylyltransferase (EC 2.7.7.41). Genes: Solca_3900 (H8KLK8)
  a 1,2-diacyl-sn-glycero-3-phosphate + CTP + H(+) = a CDP-1,2-diacyl-sn-glycerol + diphosphate [RHEA:16229]

Pathway: CDP-diacylglycerol biosynthesis (phospholipid metabolism) in Solitalea canadensis DSM 3403.
